Transport in Ruegeria halocynthiae MOLA R1 13b
Subsystem of EMBL GEMs Ruegeria halocynthiae MOLA R1 13b, a genome-scale metabolic model of Ruegeria halocynthiae MOLA R1 13b. It holds 51 reactions and 74 genes.
The model file names no subsystems; reactions are grouped by the subsystem or pathway that their identifiers have in BiGG, VMH, KEGG or MetaCyc, so a group may be only a fragment of its pathway.

reaction | equation | compartment | EC | gene rule | PMID
2 Phosphoglycolate transport inout via proton symport | H+ [extracellular space] + 2-Phosphoglycolate [extracellular space] <-> 2-Phosphoglycolate [cytosol] + H+ [cytosol] | several | - | - | -
3  AMP transport inout via proton symport | 3'-AMP [extracellular space] + H+ [extracellular space] <-> H+ [cytosol] + 3'-AMP [cytosol] | several | - | - | -
3  CMP transport in via proton symport | 3'-cmp [extracellular space] + H+ [extracellular space] <-> H+ [cytosol] + 3'-cmp [cytosol] | several | - | - | -
Guanosine 3  phsophate transport inout via proton symport | 3'-GMP [extracellular space] + H+ [extracellular space] <-> H+ [cytosol] + 3'-GMP [cytosol] | several | - | - | -
3  UMP transport in via proton symport | 3'-UMP [extracellular space] + H+ [extracellular space] <-> H+ [cytosol] + 3'-UMP [cytosol] | several | - | - | -
L asparagine reversible transport via proton symport | L-Asparagine [extracellular space] + H+ [extracellular space] <-> L-Asparagine [cytosol] + H+ [cytosol] | several | - | - | -
Cadminum transport out via antiport | Cadmium [cytosol] + H+ [extracellular space] + Potassium [extracellular space] -> H+ [cytosol] + Potassium [cytosol] + Cadmium [extracellular space] | several | - | WP_037307450.1 | -
Choline sulfate transport in via ABC system | ATP [cytosol] + H2O [cytosol] + Choline sulfate [extracellular space] -> ADP [cytosol] + H+ [cytosol] + Phosphate [cytosol] + Choline sulfate [cytosol] | several | - | - | -
Citrate transport in via Ni complex | Citrate [extracellular space] + H+ [extracellular space] + Nickel [extracellular space] -> Citrate [cytosol] + H+ [cytosol] + Nickel [cytosol] | several | - | - | -
Citrate transport in via Co complex | Citrate [extracellular space] + Co2+ [extracellular space] + H+ [extracellular space] -> Citrate [cytosol] + Co2+ [cytosol] + H+ [cytosol] | several | - | - | -
Copper export via ATPase | ATP [cytosol] + Cu2+ [cytosol] + H2O [cytosol] -> ADP [cytosol] + H+ [cytosol] + Phosphate [cytosol] + Cu2+ [extracellular space] | several | 3.6.3.4 | WP_037308960.1 | -
D-alanine transport via proton symport | D-Alanine [extracellular space] + H+ [extracellular space] <-> D-Alanine [cytosol] + H+ [cytosol] | several | - | WP_037312272.1 | -
D-serine transport via proton symport | H+ [extracellular space] + D-Serine [extracellular space] <-> H+ [cytosol] + D-Serine [cytosol] | several | - | WP_037312272.1 | -
Iron (II) transport via ABC system | ATP [cytosol] + H2O [cytosol] + Fe2+ [extracellular space] -> ADP [cytosol] + Fe2+ [cytosol] + H+ [cytosol] + Phosphate [cytosol] | several | - | WP_037306857.1 or (WP_037314650.1 and WP_051927524.1) | -
Iron (III) transport via ABC system | ATP [cytosol] + H2O [cytosol] + Fe3+ [extracellular space] -> ADP [cytosol] + Fe3+ [cytosol] + H+ [cytosol] + Phosphate [cytosol] | several | 3.6.3.30 | (WP_037314650.1 and WP_051927524.1) or (WP_037306705.1 and WP_037306707.1 and WP_037306709.1) | -
Ferric iron uptake, plasma membrane | Fe3+ [extracellular space] -> Fe3+ [cytosol] | several | - | WP_037312058.1 | -
D-fructose transport via PEP:Pyr PTS | Phosphoenolpyruvate [cytosol] + D-Fructose [extracellular space] -> D-Fructose 1-phosphate [cytosol] + Pyruvate [cytosol] | several | - | WP_037313120.1 | -
D-galactonate transport via proton symport, reversible | D-Galactonate [extracellular space] + H+ [extracellular space] <-> D-Galactonate [cytosol] + H+ [cytosol] | several | - | WP_037307274.1 | -
Galactarate transport in via proton symport | H+ [extracellular space] + D Galactarate [extracellular space] -> H+ [cytosol] + D Galactarate [cytosol] | several | - | - | -
D-galacturonate transport via proton symport, reversible | D-Galacturonate [extracellular space] + H+ [extracellular space] <-> D-Galacturonate [cytosol] + H+ [cytosol] | several | - | WP_037313483.1 | -
D-glucose transport via ABC system | ATP [cytosol] + H2O [cytosol] + D-Glucose [extracellular space] -> ADP [cytosol] + D-Glucose [cytosol] + H+ [cytosol] + Phosphate [cytosol] | several | 3.6.3.17 | WP_037307740.1 and WP_037312493.1 and WP_037313394.1 | -
D-gluconate transport via proton symport, reversible | D-Gluconate [extracellular space] + H+ [extracellular space] <-> D-Gluconate [cytosol] + H+ [cytosol] | several | - | - | -
D-glucuronate transport via proton symport, reversible | D-Glucuronate [extracellular space] + H+ [extracellular space] <-> D-Glucuronate [cytosol] + H+ [cytosol] | several | - | WP_037313483.1 | -
L-glutamine transport via ABC system | ATP [cytosol] + H2O [cytosol] + L-Glutamine [extracellular space] -> ADP [cytosol] + L-Glutamine [cytosol] + H+ [cytosol] + Phosphate [cytosol] | several | 3.6.3.21 | WP_037306680.1 and WP_037315288.1 and WP_037317035.1 | -
L-glutamate transport via ABC system | ATP [cytosol] + H2O [cytosol] + L-Glutamate [extracellular space] -> ADP [cytosol] + L-Glutamate [cytosol] + H+ [cytosol] + Phosphate [cytosol] | several | 3.6.3.21 | WP_037306680.1 and WP_037312045.1 | -
Glycine transport via ABC system | ATP [cytosol] + H2O [cytosol] + Glycine [periplasm] -> ADP [cytosol] + Glycine [cytosol] + H+ [cytosol] + Phosphate [cytosol] | several | - | WP_037311669.1 and WP_037311671.1 and WP_037311677.1 and WP_037311680.1 | -
Glycine betaine transport via ABC system | ATP [cytosol] + H2O [cytosol] + Glycine betaine [extracellular space] -> ADP [cytosol] + Glycine betaine [cytosol] + H+ [cytosol] + Phosphate [cytosol] | several | - | WP_037308121.1 and WP_037308127.1 and WP_037308790.1 | -
Glycine betaine transport via proton symport, reversible | Glycine betaine [extracellular space] + H+ [extracellular space] <-> Glycine betaine [cytosol] + H+ [cytosol] | several | - | WP_037313684.1 or WP_037315657.1 | -
Sn-Glycerol 3-phosphate transport via ABC system | ATP [cytosol] + H2O [cytosol] + Glycerol 3-phosphate [extracellular space] -> ADP [cytosol] + Glycerol 3-phosphate [cytosol] + H+ [cytosol] + Phosphate [cytosol] | several | 3.6.3.20 | WP_037313364.1 and WP_037313367.1 and WP_037314253.1 and WP_037314254.1 | -
Hexadecanoate transport via proton symport | H+ [periplasm] + Hexadecanoate (n-C16:0) [periplasm] -> H+ [cytosol] + Hexadecanoate (n-C16:0) [cytosol] | several | - | WP_037310577.1 | -
Inositol transport in via proton symport | H+ [extracellular space] + Myo-Inositol [extracellular space] <-> H+ [cytosol] + Myo-Inositol [cytosol] | several | - | - | -
L-leucine transport via ABC system | ATP [cytosol] + H2O [cytosol] + L-Leucine [extracellular space] -> ADP [cytosol] + H+ [cytosol] + L-Leucine [cytosol] + Phosphate [cytosol] | several | - | WP_037306799.1 and WP_037312535.1 and WP_037312540.1 and WP_037312548.1 and WP_037314558.1 | -
L lysine transport out via proton antiport reversible | L-Lysine [cytosol] + H+ [extracellular space] -> H+ [cytosol] + L-Lysine [extracellular space] | several | - | WP_037316576.1 | -
MALTHPabc | ATP [cytosol] + H2O [cytosol] + Maltoheptaose [extracellular space] -> ADP [cytosol] + H+ [cytosol] + Maltoheptaose [cytosol] + Phosphate [cytosol] | several | - | WP_037307740.1 and WP_037312493.1 and WP_037313394.1 | -
Magnesium transport in/out via permease (no H+) | Magnesium [extracellular space] -> Magnesium [cytosol] | several | - | WP_037308224.1 | -
Manganese transport via ABC system | ATP [cytosol] + H2O [cytosol] + Mn2+ [extracellular space] -> ADP [cytosol] + H+ [cytosol] + Mn2+ [cytosol] + Phosphate [cytosol] | several | 3.6.3.35 | WP_037313606.1 and WP_037313608.1 and WP_037313610.1 and WP_037313613.1 | -
NADH: quinone oxidoreductas, NQR-type | 4 H+ [cytosol] + Sodium [cytosol] + NADH [cytosol] + Ubiquinone-8 [cytosol] -> NAD+ [cytosol] + Ubiquinol-8 [cytosol] + 3 H+ [periplasm] + Sodium [periplasm] | several | - | WP_037313230.1 and WP_037313232.1 and WP_037313233.1 and WP_037313235.1 and WP_037313237.1 and WP_037313238.1 | -
Ammonia ireversible transport (periplasm) | H+ [periplasm] + Ammonium [periplasm] -> H+ [cytosol] + Ammonium [cytosol] | several | - | WP_037312951.1 | -
Nitrate transport in via proton symport | Nitrate [cytosol] + H+ [extracellular space] -> H+ [cytosol] + Nitrate [extracellular space] | several | - | - | -
Pdima translocase | Phthiocerol dimycocerosate A (Mtb) [cytosol] -> Phthiocerol dimycocerosate A (Mtb) [extracellular space] | several | - | - | -
Phosphate transport via ABC system | ATP [cytosol] + H2O [cytosol] + Phosphate [extracellular space] -> ADP [cytosol] + H+ [cytosol] + 2 Phosphate [cytosol] | several | 3.6.3.27 | WP_037306821.1 or (WP_037306818.1 and WP_037306819.1 and WP_037306821.1 and WP_037309179.1) | -
Putrescine transport via ABC system | ATP [cytosol] + H2O [cytosol] + Putrescine [extracellular space] -> ADP [cytosol] + H+ [cytosol] + Phosphate [cytosol] + Putrescine [cytosol] | several | 3.6.3.31 | (WP_037306672.1 and WP_037306696.1 and WP_037312880.1 and WP_037312883.1) or (WP_037306676.1 and WP_037312600.1 and WP_037312880.1 and WP_051927530.1) or (WP_037315264.1 and WP_037315266.1 and WP_037315480.1 and WP_051927594.1) | -
D-ribose transport via ABC system | ATP [cytosol] + H2O [cytosol] + D-Ribose [extracellular space] -> ADP [cytosol] + H+ [cytosol] + Phosphate [cytosol] + D-Ribose [cytosol] | several | 3.6.3.17 | WP_037307740.1 and WP_037312493.1 and WP_037313394.1 | -
L-rhamnose transport (ATP-dependent) | ATP [cytosol] + H2O [cytosol] + L-Rhamnose [extracellular space] -> ADP [cytosol] + H+ [cytosol] + Phosphate [cytosol] + L-Rhamnose [cytosol] | several | - | WP_037307231.1 and WP_037310972.1 and WP_037310975.1 and WP_051927466.1 | -
SKMt2 | H+ [extracellular space] + Shikimate [extracellular space] <-> H+ [cytosol] + Shikimate [cytosol] | several | - | WP_037312310.1 | -
Sulfate transport in via proton symport | H+ [extracellular space] + Sulfate [extracellular space] -> H+ [cytosol] + Sulfate [cytosol] | several | - | WP_037310657.1 | -
Spermidine transport via ABC system | ATP [cytosol] + H2O [cytosol] + Spermidine [extracellular space] -> ADP [cytosol] + H+ [cytosol] + Phosphate [cytosol] + Spermidine [cytosol] | several | 3.6.3.31 | (WP_037306672.1 and WP_037306696.1 and WP_037312880.1 and WP_037312883.1) or (WP_037306676.1 and WP_037312600.1 and WP_037312880.1 and WP_051927530.1) | -
Sulfur diffusion | Sulfur [extracellular space] <-> Sulfur [cytosol] | several | - | none (spontaneous) | -
Trehalose  transport via ABC system | ATP [cytosol] + H2O [cytosol] + Trehalose [extracellular space] -> ADP [cytosol] + H+ [cytosol] + Phosphate [cytosol] + Trehalose [cytosol] | several | - | WP_037307740.1 and WP_037312493.1 and WP_037313394.1 | -
Uracil transport in via proton symport | H+ [extracellular space] + Uracil [extracellular space] -> H+ [cytosol] + Uracil [cytosol] | several | - | WP_037313676.1 | -
Zinc transport out via antiport | Zinc [cytosol] + H+ [extracellular space] + Potassium [extracellular space] -> H+ [cytosol] + Potassium [cytosol] + Zinc [extracellular space] | several | - | WP_037307450.1 | -